RNA polymerase in Ferroglobus placidus DSM 10642

Genome GCF_000025505.1 (Euryarchaeota); 10 of 16 orthologous groups present.

- RpoA, DNA-directed RNA polymerase, alpha subunit/40 kD subunit (COG0202): FERP_RS04230 (WP_012965356.1, 262 aa)
- RpoB, DNA-directed RNA polymerase, beta subunit/140 kD subunit (COG0085): FERP_RS03800 (WP_012965275.1, 604 aa), FERP_RS03805 (WP_012965276.1, 491 aa)
- RpoC, DNA-directed RNA polymerase, beta' subunit/160 kD subunit (COG0086): FERP_RS03790 (WP_012965273.1, 376 aa), FERP_RS03795 (WP_012965274.1, 870 aa)
- RpoF, DNA-directed RNA polymerase, subunit F (COG1460): FERP_RS01405 (WP_012964803.1, 118 aa)
- RpoZ, DNA-directed RNA polymerase, subunit K/omega (COG1758): FERP_RS09850 (WP_012966437.1, 73 aa)
- RPB5, DNA-directed RNA polymerase, subunit H, RpoH/RPB5 (COG2012): FERP_RS03810 (WP_012965277.1, 76 aa)
- RPB7, DNA-directed RNA polymerase, subunit E'/Rpb7 (COG1095): FERP_RS11145 (WP_012966689.1, 188 aa)
- RPB9, DNA-directed RNA polymerase, subunit M/Transcription elongation factor TFIIS (COG1594): FERP_RS06980 (WP_012965898.1, 102 aa)
- RPB11, DNA-directed RNA polymerase, subunit L/RPAC2 (COG1761): FERP_RS01385 (WP_012964799.1, 86 aa)
- RPC10, DNA-directed RNA polymerase, subunit RPC12/RpoP, contains C4-type Zn-finger (COG1996): FERP_RS01550 (WP_012964832.1, 47 aa)
Not found in this genome: RpoD (COG0568), RpoE (COG1595), RpoE (COG3343), RpoEps (COG5503), RpoN (COG1508), FliA (COG1191)
